Organism: Setaria viridis
Source: PlantRegMap
Method: promoter scan with the factor's binding motif, no further support

Genes with the motif in their promoter (234):
Sevir.1G356600, Sevir.3G151500, Sevir.3G265100, Sevir.9G044400, Sevir.3G225000, Sevir.9G182100, Sevir.3G141200, Sevir.4G100500, Sevir.8G038400, Sevir.3G397000, Sevir.5G071100, Sevir.8G132300, Sevir.7G061000, Sevir.3G378000, Sevir.1G343200, Sevir.2G271800, Sevir.8G169700, Sevir.1G345000, Sevir.3G208500, Sevir.5G088400, Sevir.2G268700, Sevir.9G408500, Sevir.5G473100, Sevir.8G051000, Sevir.5G024000,
Sevir.1G031200, Sevir.7G316200, Sevir.1G137900, Sevir.4G275500, Sevir.5G170900, Sevir.3G242000, Sevir.1G251800, Sevir.8G133600, Sevir.2G447900, Sevir.4G081600, Sevir.3G279700, Sevir.6G182600, Sevir.1G382800, Sevir.3G371500, Sevir.4G276600, Sevir.8G135000, Sevir.9G075800, Sevir.3G003800, Sevir.7G132700, Sevir.5G183500, Sevir.1G236600, Sevir.5G022300, Sevir.6G125700, Sevir.3G336900, Sevir.6G111500,
Sevir.6G236400, Sevir.2G407000, Sevir.3G233200, Sevir.9G087900, Sevir.9G351600, Sevir.4G130000, Sevir.6G189900, Sevir.5G143700, Sevir.5G084100, Sevir.8G076800, Sevir.9G459700, Sevir.4G114000, Sevir.2G403200, Sevir.3G351400, Sevir.5G236800, Sevir.1G042500, Sevir.7G089700, Sevir.9G420200, Sevir.1G195500, Sevir.7G065100, Sevir.1G155700, Sevir.3G070800, Sevir.6G121200, Sevir.5G465500, Sevir.9G100600,
Sevir.1G168900, Sevir.9G266600, Sevir.1G044800, Sevir.6G236500, Sevir.3G412300, Sevir.2G414300, Sevir.8G132200, Sevir.1G108000, Sevir.3G071200, Sevir.5G224200, Sevir.4G199700, Sevir.8G073000, Sevir.7G059800, Sevir.8G152300, Sevir.3G413900, Sevir.5G074500, Sevir.9G238900, Sevir.2G368000, Sevir.3G036600, Sevir.3G087500, Sevir.9G275200, Sevir.2G436200, Sevir.4G208200, Sevir.3G030900, Sevir.7G170600,
Sevir.4G255800, Sevir.7G135300, Sevir.8G013600, Sevir.5G169400, Sevir.2G224100, Sevir.5G346600, Sevir.3G108500, Sevir.6G123300, Sevir.3G380300, Sevir.3G097500, Sevir.4G238200, Sevir.8G059000, Sevir.9G127400, Sevir.5G253100, Sevir.4G083300, Sevir.7G228600, Sevir.7G122200, Sevir.9G404300, Sevir.1G125500, Sevir.9G384200, Sevir.6G002700, Sevir.3G252500, Sevir.2G275300, Sevir.9G025900, Sevir.5G127600,
Sevir.5G216100, Sevir.2G142700, Sevir.2G197900, Sevir.9G329900, Sevir.3G412500, Sevir.7G122100, Sevir.3G386100, Sevir.5G068600, Sevir.2G093200, Sevir.9G127500, Sevir.1G118200, Sevir.3G368700, Sevir.4G168900, Sevir.4G144500, Sevir.9G010800, Sevir.9G210400, Sevir.3G327900, Sevir.6G088900, Sevir.4G292300, Sevir.6G123200, Sevir.5G068700, Sevir.5G409400, Sevir.1G122600, Sevir.3G346600, Sevir.5G361000,
Sevir.5G282200, Sevir.7G277400, Sevir.6G259000, Sevir.8G072900, Sevir.3G189400, Sevir.9G210700, Sevir.4G043800, Sevir.5G219700, Sevir.2G418700, Sevir.2G082900, Sevir.3G185300, Sevir.4G234300, Sevir.9G068600, Sevir.9G558400, Sevir.7G148900, Sevir.3G221600, Sevir.4G269400, Sevir.5G437200, Sevir.7G104900, Sevir.5G338500, Sevir.8G228000, Sevir.2G371800, Sevir.4G008400, Sevir.7G018300, Sevir.5G120200,
Sevir.2G230900, Sevir.2G330600, Sevir.1G027800, Sevir.6G016000, Sevir.3G026600, Sevir.3G276300, Sevir.8G072700, Sevir.9G086700, Sevir.9G567800, Sevir.6G217700, Sevir.9G514500, Sevir.3G328000, Sevir.9G239600, Sevir.1G054200, Sevir.2G449500, Sevir.5G421200, Sevir.9G315200, Sevir.2G160200, Sevir.5G035200, Sevir.3G336600, Sevir.5G235100, Sevir.6G140600, Sevir.4G053300, Sevir.8G047300, Sevir.J006100,
Sevir.6G025500, Sevir.7G065200, Sevir.9G469600, Sevir.4G158300, Sevir.8G170400, Sevir.1G269100, Sevir.3G206400, Sevir.8G233500, Sevir.2G369900, Sevir.1G343500, Sevir.9G117900, Sevir.9G024900, Sevir.3G078300, Sevir.9G031800, Sevir.5G438300, Sevir.2G187500, Sevir.3G015100, Sevir.2G220200, Sevir.4G231500, Sevir.1G308800, Sevir.4G225600, Sevir.2G291200, Sevir.7G131300, Sevir.3G007400, Sevir.3G037900,
Sevir.3G057300, Sevir.3G146400, Sevir.5G278000, Sevir.1G198900, Sevir.8G071100, Sevir.7G263100, Sevir.5G110400, Sevir.8G237000, Sevir.3G139500

Regulon: Sevir.9G421600 targets
